Purine synthesis in Citrobacter koseri FDAARGOS 164
Subsystem of AGORA2 Citrobacter koseri FDAARGOS 164, a genome-scale metabolic model of Citrobacter koseri FDAARGOS 164, version 2.01. It holds 13 reactions and 14 genes.

1. adenylsuccinate lyase, EC 4.3.2.2
   N6-(1,2-Dicarboxyethyl)-AMP <=> AMP + Fumarate  (cytosol)
   Genes: Citrobacter_koseri_FDAARGOS_164__.RAST.CDS.287 or Citrobacter_koseri_FDAARGOS_164__.RAST.CDS.3600 or Citrobacter_koseri_FDAARGOS_164__.RAST.CDS.2074

2. adenylosuccinate lyase, EC 4.3.2.2
   (S)-2-[5-Amino-1-(5-phospho-D-ribosyl)imidazole-4-carboxamido]succinate <=> 5-Amino-1-(5-Phospho-D-ribosyl)imidazole-4-carboxamide + Fumarate  (cytosol)
   Genes: Citrobacter_koseri_FDAARGOS_164__.RAST.CDS.287 or Citrobacter_koseri_FDAARGOS_164__.RAST.CDS.2074 or Citrobacter_koseri_FDAARGOS_164__.RAST.CDS.3600

3. Phosphoribosylaminoimidazolecarboxamide Formyltransferase, EC 2.1.2.3
   10-Formyltetrahydrofolate + 5-Amino-1-(5-Phospho-D-ribosyl)imidazole-4-carboxamide <=> 5-Formamido-1-(5-phospho-D-ribosyl)imidazole-4-carboxamide + 5,6,7,8-Tetrahydrofolate  (cytosol)
   Genes: Citrobacter_koseri_FDAARGOS_164__.RAST.CDS.1917 and Citrobacter_koseri_FDAARGOS_164__.RAST.CDS.1917

4. IMP Cyclohydrolase, EC 2.1.2.3, 3.5.4.10
   H2O + IMP <=> 5-Formamido-1-(5-phospho-D-ribosyl)imidazole-4-carboxamide  (cytosol)
   Genes: Citrobacter_koseri_FDAARGOS_164__.RAST.CDS.1917 and Citrobacter_koseri_FDAARGOS_164__.RAST.CDS.1917

5. Glutamine Phosphoribosyldiphosphate Amidotransferase, EC 2.4.2.14
   L-glutamine + H2O + 5-Phospho-alpha-D-ribose 1-diphosphate => L-glutamate + Diphosphate + 5-Phospho-beta-D-ribosylamine  (cytosol)
   Genes: Citrobacter_koseri_FDAARGOS_164__.RAST.CDS.219

6. phosphoribosylglycinamide synthetase, EC 6.3.4.13
   ATP + Glycine + 5-Phospho-beta-D-ribosylamine => ADP + N1-(5-Phospho-D-ribosyl)glycinamide + H+ + phosphate  (cytosol)
   Genes: Citrobacter_koseri_FDAARGOS_164__.RAST.CDS.1916

7. phosphoribosylglycinamide formyltransferase, irreversible, EC 2.1.2.2
   10-Formyltetrahydrofolate + N1-(5-Phospho-D-ribosyl)glycinamide => N2-Formyl-N1-(5-phospho-D-ribosyl)glycinamide + H+ + 5,6,7,8-Tetrahydrofolate  (cytosol)
   Genes: Citrobacter_koseri_FDAARGOS_164__.RAST.CDS.391

8. Phosphoribosylformylglycinamidine Synthase, EC 6.3.5.3
   ATP + N2-Formyl-N1-(5-phospho-D-ribosyl)glycinamide + L-glutamine + H2O => ADP + 2-(Formamido)-N1-(5-phospho-D-ribosyl)acetamidine + L-glutamate + H+ + phosphate  (cytosol)
   Genes: Citrobacter_koseri_FDAARGOS_164__.RAST.CDS.441 and unknown gene and Citrobacter_koseri_FDAARGOS_164__.RAST.CDS.441

9. phosphoribosylaminoimidazole synthase, EC 6.3.3.1
   ATP + 2-(Formamido)-N1-(5-phospho-D-ribosyl)acetamidine => ADP + 5-amino-1-(5-phospho-D-ribosyl)imidazole + 2 H+ + phosphate  (cytosol)
   Genes: Citrobacter_koseri_FDAARGOS_164__.RAST.CDS.390

10. Phosphoribosylaminoimidazole carboxylase, EC 4.1.1.21
   5-amino-1-(5-phospho-D-ribosyl)imidazole + ATP + Bicarbonate => 5-amino-1-(5-phospho-D-ribosyl)imidazole-4-carboxylate + ADP + H+ + phosphate  (cytosol)
   Genes: Citrobacter_koseri_FDAARGOS_164__.RAST.CDS.2947 and Citrobacter_koseri_FDAARGOS_164__.RAST.CDS.2948

11. phosphoribosylaminoimidazolesuccinocarboxamide synthase, EC 6.3.2.6
   5-amino-1-(5-phospho-D-ribosyl)imidazole-4-carboxylate + L-aspartate + ATP => (S)-2-[5-Amino-1-(5-phospho-D-ribosyl)imidazole-4-carboxamido]succinate + ADP + H+ + phosphate  (cytosol)
   Genes: Citrobacter_koseri_FDAARGOS_164__.RAST.CDS.369

12. GAR transformylase-T, EC 2.1.2.-
   ATP + Formate + N1-(5-Phospho-D-ribosyl)glycinamide => ADP + N2-Formyl-N1-(5-phospho-D-ribosyl)glycinamide + H+ + phosphate  (cytosol)
   Genes: Citrobacter_koseri_FDAARGOS_164__.RAST.CDS.4310

13. Insosine Kinase, EC 2.7.1.73
   ATP + Inosine => ADP + H+ + IMP  (cytosol)
   Genes: Citrobacter_koseri_FDAARGOS_164__.RAST.CDS.2913

Genes: Citrobacter_koseri_FDAARGOS_164__.RAST.CDS.287, Citrobacter_koseri_FDAARGOS_164__.RAST.CDS.3600, Citrobacter_koseri_FDAARGOS_164__.RAST.CDS.2074, Citrobacter_koseri_FDAARGOS_164__.RAST.CDS.1917, Citrobacter_koseri_FDAARGOS_164__.RAST.CDS.2947, Citrobacter_koseri_FDAARGOS_164__.RAST.CDS.2948, Citrobacter_koseri_FDAARGOS_164__.RAST.CDS.391, Citrobacter_koseri_FDAARGOS_164__.RAST.CDS.4310, Citrobacter_koseri_FDAARGOS_164__.RAST.CDS.219, Citrobacter_koseri_FDAARGOS_164__.RAST.CDS.2913, Citrobacter_koseri_FDAARGOS_164__.RAST.CDS.1916, Citrobacter_koseri_FDAARGOS_164__.RAST.CDS.390, Citrobacter_koseri_FDAARGOS_164__.RAST.CDS.369, Citrobacter_koseri_FDAARGOS_164__.RAST.CDS.441